Organism: Carpinus fangiana
Source: MapMan bin assignment (PLAZA 5.0)

NatA N-terminal acetylase complex (4):
Cfa010811, Cfa022421, Cfa002048, Cfa026533

NatB N-terminal acetylase complex (1):
Cfa011778

NatC N-terminal acetylase complex (2):
Cfa007162, Cfa002299

N-terminal acetylase (1):
Cfa020656

N-terminal acetylase (1):
Cfa013194

N-terminal acetylase (1):
Cfa016047

MapMan bin: Protein modification > acetylation
Identifier: 18.2
Parent bin: Protein modification
Child terms with annotated genes: Protein modification > acetylation > NatA N-terminal acetylase complex (4); Protein modification > acetylation > NatB N-terminal acetylase complex (1); Protein modification > acetylation > NatC N-terminal acetylase complex (2); Protein modification > acetylation > N-terminal acetylase (NatD) (1); Protein modification > acetylation > N-terminal acetylase (NatE) (1); Protein modification > acetylation > N-terminal acetylase (NAA60) (1)
